Triacylglycerol biosynthesis in Umbelopsis isabellina

Class: Glycerolipid metabolism. Proteins placed by automatic annotation (unreviewed entries).

Member: diacylglycerol O-acyltransferase (EC 2.3.1.20). Genes: INT43_004407 (A0A8H7UCD4), INT43_001943 (A0A8H7UGJ7)
  an acyl-CoA + a 1,2-diacyl-sn-glycerol = a triacyl-sn-glycerol + CoA [RHEA:10868]
Member: diacylglycerol O-acyltransferase (EC 2.3.1.20); long-chain-alcohol O-fatty-acyltransferase (EC 2.3.1.75). Genes: INT43_004843 (A0A8H7PE89)
  an acyl-CoA + a 1,2-diacyl-sn-glycerol = a triacyl-sn-glycerol + CoA [RHEA:10868]
  a long chain fatty alcohol + a fatty acyl-CoA = a long-chain alcohol wax ester + CoA [RHEA:38443]
